beta-Lactam resistance - Brenneria nigrifluens
KEGG pathway bng01501
Organism: Brenneria nigrifluens (Prokaryotes > Bacteria > Enterobacteria > Brenneria)
Derived from the reference map by orthology, which does not show that the pathway is active here.
Class: Human Diseases > Drug resistance: antimicrobial

The beta-lactam antibiotics are the most widely used group of antibiotics, which exert their effect by interfering with the structural crosslinking of peptidoglycans in bacterial cell walls. Over the past decades, a rapid increase in the number of beta-lactam-resistant clinical isolates is observed. Bacterial resistance to beta-lactam antibiotics can be achieved by any of the following strategies: producing inactivating enzymes called beta-lactamases, altering the beta-lactam targets of penicillin-binding proteins (PBPs), reducing transport of beta-lactams into the periplasmic space via changes in porins, and using the mechanisms for exclusion of beta-lactams by way of efflux pumps. Resistance may result from intrinsic properties of organisms, through gene mutations, and through plasmid- and transposon-specified genes.

## Interactions and regulation (reference wiring, genes placed by orthology)
- EH206_12770 [ompF] activates beta-Lactam antibiotics.
- beta-Lactam antibiotics inhibits EH206_01970 [mrcA], EH206_15790 [mrdA], ftsI and the complex of EH206_07195 [acrB]/EH206_14710 [acrB]/EH206_16700 [acrB] + EH206_07190 [acrA] group (EH206_07190 [acrA], EH206_14715 [acrA], EH206_16695 [acrA], EH206_18285 [acrA]) + tolC/EH206_19635 [tolC]/EH206_07200 [oprM].
- beta-Lactam antibiotics indirectly activates ampG and oppA group (oppA, oppB, oppC, EH206_09230 [oppA], EH206_08920 [oppA], EH206_11230 [oppD], EH206_11225 [oppF]).
- oppA group indirectly activates EH206_08445 [nagZ].
- ampG indirectly activates EH206_08445 [nagZ].

## Genes
- EH206_12770: porin [K09476]
- ampG (EH206_16835): muropeptide MFS transporter AmpG [K08218]
- EH206_08445: beta-N-acetylhexosaminidase [K01207; EC 3.2.1.52]
- EH206_09230: peptide ABC transporter substrate-binding protein [K15580]
- EH206_08920: oligopeptide ABC transporter substrate-binding protein OppA [K15580]
- oppA (EH206_11245): oligopeptide ABC transporter substrate-binding protein OppA [K15580]
- oppB (EH206_11240): oligopeptide ABC transporter permease OppB [K15581]
- oppC (EH206_11235): oligopeptide ABC transporter permease OppC [K15582]
- EH206_11230: ABC transporter ATP-binding protein [K15583]
- EH206_11225: ABC transporter ATP-binding protein [K10823]
- EH206_07190: efflux RND transporter periplasmic adaptor subunit [K03585]
- EH206_14715: efflux RND transporter periplasmic adaptor subunit [K03585]
- EH206_16695: efflux RND transporter periplasmic adaptor subunit [K03585]
- EH206_18285: efflux RND transporter periplasmic adaptor subunit [K03585]
- EH206_07195: multidrug efflux RND transporter permease subunit [K18138]
- EH206_14710: multidrug efflux RND transporter permease subunit [K18138]
- EH206_16700: multidrug efflux RND transporter permease subunit [K18138]
- EH206_07200: efflux transporter outer membrane subunit [K18139]
- tolC (EH206_20655): outer membrane channel protein TolC [K12340]
- EH206_19635: TolC family protein [K12340]
- EH206_01970: carboxypeptidase/penicillin-binding protein 1A [K05366; EC 2.4.99.28, 3.4.16.4]
- EH206_15790: penicillin-binding protein 2 [K05515; EC 3.4.16.4]
- ftsI (EH206_03510): peptidoglycan glycosyltransferase FtsI [K03587; EC 3.4.16.4]
